Organism: Clostridium tepidiprofundi DSM 19306. Proteins placed by automatic annotation (unreviewed entries).

Sub-pathway: phosphatidylethanolamine from CDP-diacylglycerol
Step 2 of 2: phosphatidylserine decarboxylase (EC 4.1.1.65). Genes: psd (CLTEP_14190, A0A151B460)
  a 1,2-diacyl-sn-glycero-3-phospho-L-serine + H(+) = a 1,2-diacyl-sn-glycero-3-phosphoethanolamine + CO2 [RHEA:20828]

Pathway: phosphatidylethanolamine biosynthesis (phospholipid metabolism) in Clostridium tepidiprofundi DSM 19306.
